Pathway: Glycine, serine and threonine metabolism - Methyloversatilis sp. RAC08
KEGG pathway metr00260
Organism: Methyloversatilis sp. RAC08 (Prokaryotes > Bacteria > Betaproteobacteria > Methyloversatilis)
Projected from a reference pathway through KEGG orthologs, so not all of it need apply to this organism.
Class: Metabolism > Amino acid metabolism

[Threonine biosynthesis, aspartate => homoserine => threonine (module M00018, complete in this genome)]
Step 1: L-Aspartate => 4-Phospho-L-aspartate. ATP + L-Aspartate <=> ADP + 4-Phospho-L-aspartate (R00480, EC 2.7.2.4). Catalysed by aspartate kinase: BSY238_435.
Step 2: 4-Phospho-L-aspartate => L-Aspartate 4-semialdehyde. L-Aspartate 4-semialdehyde + Orthophosphate + NADP+ <=> 4-Phospho-L-aspartate + NADPH + H+ (R02291, EC 1.2.1.11). Catalysed by aspartate-semialdehyde dehydrogenase: asd (BSY238_733).
Step 3: L-Aspartate 4-semialdehyde <=> L-Homoserine. L-Homoserine + NAD+ <=> L-Aspartate 4-semialdehyde + NADH + H+ (R01773, EC 1.1.1.3). Catalysed by homoserine dehydrogenase: BSY238_15. Alternatively: L-Homoserine + NADP+ <=> L-Aspartate 4-semialdehyde + NADPH + H+ (R01775, EC 1.1.1.3). Catalysed by homoserine dehydrogenase: BSY238_15.
Step 4: L-Homoserine => O-Phospho-L-homoserine. ATP + L-Homoserine <=> ADP + O-Phospho-L-homoserine (R01771, EC 2.7.1.39). Catalysed by homoserine kinase type II: thrB (BSY238_2160).
Step 5: O-Phospho-L-homoserine => L-Threonine. O-Phospho-L-homoserine + H2O <=> L-Threonine + Orthophosphate (R01466, EC 4.2.3.1). Catalysed by threonine synthase: thrC (BSY238_13).

[Glycine cleavage system (module M00621, complete in this genome)]
Step 1: Glycine + Lipoylprotein <=> [Protein]-S8-aminomethyldihydrolipoyllysine + CO2 (R03425, EC 1.4.4.2). Catalysed by glycine cleavage system P protein (glycine dehydrogenase): gcvP (BSY238_2178).
Step 2: [Protein]-S8-aminomethyldihydrolipoyllysine + Tetrahydrofolate <=> Dihydrolipoylprotein + 5,10-Methylenetetrahydrofolate + Ammonia (R04125, EC 2.1.2.10). Catalysed by glycine cleavage system T protein (aminomethyltransferase): gcvT (BSY238_2177).
Step 3: Dihydrolipoylprotein => Lipoylprotein. Dihydrolipoylprotein + NAD+ <=> Lipoylprotein + NADH + H+ (R03815, EC 1.8.1.4). Catalysed by dihydrolipoyl dehydrogenase: BSY238_2342, lpdA (BSY238_2496), lpdA (BSY238_301).
Step 4: From the substrate of step 2: Glycine + Tetrahydrofolate => Ammonia + 5,10-Methylenetetrahydrofolate. Glycine + Tetrahydrofolate + NAD+ <=> 5,10-Methylenetetrahydrofolate + Ammonia + CO2 + NADH + H+ (R01221, EC 1.4.1.27). Catalysed by glycine cleavage system P protein (glycine dehydrogenase): gcvP; dihydrolipoyl dehydrogenase: BSY238_2342, lpdA; glycine cleavage system T protein (aminomethyltransferase): gcvT; glycine cleavage system H protein: gcvH (BSY238_3579).

[Betaine degradation, bacteria, betaine => pyruvate (module M00975, partly present)]
Step 1: Betaine => N,N-Dimethylglycine. Reaction R13016. No gene is listed for this step.
Step 2: N,N-Dimethylglycine => Sarcosine. Reaction R01564 or R01565 or R13028. No gene is listed for this step.
Step 3: Sarcosine => Glycine. Sarcosine + H2O + Oxygen <=> Glycine + Formaldehyde + Hydrogen peroxide (R00610, EC 1.5.3.1). Catalysed by sarcosine oxidase, subunit alpha: BSY238_1562; sarcosine oxidase, subunit beta: BSY238_1564; sarcosine oxidase, subunit delta: BSY238_1563; sarcosine oxidase, subunit gamma: BSY238_1561. Alternatively: Sarcosine + Tetrahydrofolate + Oxygen <=> Glycine + 5,10-Methylenetetrahydrofolate + Hydrogen peroxide (R12967, EC 1.5.3.24). Catalysed by sarcosine oxidase, subunit alpha: BSY238_1562; sarcosine oxidase, subunit beta: BSY238_1564; sarcosine oxidase, subunit delta: BSY238_1563; sarcosine oxidase, subunit gamma: BSY238_1561.
Step 4: Glycine <=> L-Serine. 5,10-Methylenetetrahydrofolate + Glycine + H2O <=> Tetrahydrofolate + L-Serine (R00945, EC 2.1.2.1). Catalysed by glycine hydroxymethyltransferase: BSY238_257.
Step 5: L-Serine => Pyruvate. L-Serine <=> Pyruvate + Ammonia (R00220, EC 4.3.1.19). Catalysed by threonine dehydratase: ilvA (BSY238_1634).

[Serine biosynthesis, glycerate-3P => serine (module M00020, partly present)]
Step 1: 3-Phospho-D-glycerate <=> 3-Phosphonooxypyruvate. Reaction R01513. No gene is listed for this step.
Step 2: 3-Phosphonooxypyruvate <=> O-Phospho-L-serine. O-Phospho-L-serine + 2-Oxoglutarate <=> 3-Phosphonooxypyruvate + L-Glutamate (R04173, EC 2.6.1.52). Catalysed by phosphoserine aminotransferase: serC (BSY238_3084), BSY238_3309.
Step 3: O-Phospho-L-serine => L-Serine. O-Phospho-L-serine + H2O <=> L-Serine + Orthophosphate (R00582, EC 3.1.3.3). Catalysed by phosphoserine phosphatase: BSY238_3310.

[Further reactions]
  Aminoacetone => Methylglyoxal. Aminoacetone + H2O + Oxygen <=> Methylglyoxal + Ammonia + Hydrogen peroxide (R02529, EC 1.4.3.4). Catalysed by monoamine oxidase: BSY238_1199.
  Glycine <=> Glyoxylate. Glycine + 2-Oxoglutarate <=> Glyoxylate + L-Glutamate (R00372, EC 2.6.1.44). Catalysed by alanine-glyoxylate transaminase / serine-glyoxylate transaminase / serine-pyruvate transaminase: BSY238_258.
  L-Threonine => 2-Oxobutanoate. L-Threonine <=> 2-Oxobutanoate + Ammonia (R00996, EC 4.3.1.19). Catalysed by threonine dehydratase: ilvA.
  L-Serine <=> Hydroxypyruvate. L-Serine + Pyruvate <=> Hydroxypyruvate + L-Alanine (R00585, EC 2.6.1.51). Catalysed by alanine-glyoxylate transaminase / serine-glyoxylate transaminase / serine-pyruvate transaminase: BSY238_258.
  L-Serine <=> Glycine. L-Serine + Glyoxylate <=> Hydroxypyruvate + Glycine (R00588, EC 2.6.1.45). Catalysed by alanine-glyoxylate transaminase / serine-glyoxylate transaminase / serine-pyruvate transaminase: BSY238_258.
  L-Serine => Phosphatidylserine. CDP-diacylglycerol + L-Serine <=> CMP + Phosphatidylserine (R01800, EC 2.7.8.8). Catalysed by CDP-diacylglycerol---serine O-phosphatidyltransferase: pssA (BSY238_2583).
  L-Serine => L-Tryptophan. L-Serine + Indoleglycerol phosphate <=> L-Tryptophan + D-Glyceraldehyde 3-phosphate + H2O (R02722, EC 4.2.1.20). Catalysed by tryptophan synthase alpha chain: trpA (BSY238_727); tryptophan synthase beta chain: trpB (BSY238_728).
  D-Glycerate <=> Hydroxypyruvate. D-Glycerate + NAD+ <=> Hydroxypyruvate + NADH + H+ (R01388, EC 1.1.1.29). Catalysed by glycerate dehydrogenase: hprA (BSY238_259).
  D-Glycerate => 2-Phospho-D-glycerate. D-Glycerate + ATP <=> 2-Phospho-D-glycerate + ADP (R08572, EC 2.7.1.165). Catalysed by glycerate 2-kinase: BSY238_2867.
  2-Phospho-D-glycerate <=> 3-Phospho-D-glycerate (R01518, EC 5.4.2.11). Catalysed by 2,3-bisphosphoglycerate-dependent phosphoglycerate mutase: gpmA (BSY238_1481); 2,3-bisphosphoglycerate-dependent phosphoglycerate mutase: BSY238_2326.

[Modules complete in this genome]
  Threonine biosynthesis, aspartate => homoserine => threonine (M00018)
  Glycine cleavage system (M00621)
